5-methoxycarbonylmethyl-2-thiouridine-tRNA biosynthesis in Eremothecium sinecaudum

Class: tRNA modification. Proteins placed by automatic annotation (unreviewed entries).

Member: tRNA carboxymethyluridine synthase (EC 2.3.1.311). Genes: AW171_hschr42742 (A0A0X8HSU9)
  uridine(34) in tRNA + acetyl-CoA + S-adenosyl-L-methionine + H2O = 5-(carboxymethyl)uridine(34) in tRNA + 5'-deoxyadenosine + L-methionine + CoA + 2 H(+) [RHEA:61020]
Other members. Genes: AW171_hschr31775 (A0A0X8HR67), AW171_hschr42758 (A0A0X8HSX1), AW171_hschr53128 (A0A0X8HTH8), NCS6 (AW171_hschr74476, A0A0X8HVT4), NCS2 (AW171_hschr31565, A0A109UY92), UBA4 (AW171_hschr84891, A0A109V0I3), AW171_hschr2188 (A0A120K0U6), URM1 (AW171_hschr42637, A0A120K285)
